Organism: Sporobacter termitidis DSM 10068. Proteins placed by automatic annotation (unreviewed entries).

Member: phosphatidylglycerol--prolipoprotein diacylglyceryl transferase (EC 2.5.1.145). Genes: lgt (SAMN02745823_00049, A0A1M5TDK0), lgt (SAMN02745823_01246, A0A1M5WFP4)
  L-cysteinyl-[prolipoprotein] + a 1,2-diacyl-sn-glycero-3-phospho-(1'-sn-glycerol) = an S-1,2-diacyl-sn-glyceryl-L-cysteinyl-[prolipoprotein] + sn-glycerol 1-phosphate + H(+) [RHEA:56712]

Pathway: lipoprotein biosynthesis (diacylglyceryl transfer) (protein modification) in Sporobacter termitidis DSM 10068.
